A KEGG organism pathway
Organism: Helicobacter winghamensis (Prokaryotes > Bacteria > Campylobacterota > Helicobacter)
Projected from a reference pathway through KEGG orthologs, so not all of it need apply to this organism.

Genes
  xth (A0Z60_07760): exodeoxyribonuclease III [K01142; EC 3.1.11.2]
  ligA (A0Z60_07320): NAD-dependent DNA ligase LigA [K01972; EC 6.5.1.2]
  mutY (A0Z60_07275): A/G-specific adenine glycosylase [K03575; EC 3.2.2.31]
  ung (A0Z60_06915): uracil-DNA glycosylase [K03648; EC 3.2.2.27]
  recJ (A0Z60_01815): single-stranded-DNA-specific exonuclease [K07462; EC 3.1.-.-]
  nth (A0Z60_03560): endonuclease III [K10773; EC 3.2.2.-, 4.2.99.18]
  A0Z60_02045: uracil-DNA glycosylase [K21929; EC 3.2.2.27]

The pathway described above: Base excision repair - Helicobacter winghamensis
KEGG pathway hwi03410
Class: Genetic Information Processing > Replication and repair
